Sphingolipid metabolism - Meleagris gallopavo (turkey)
KEGG pathway mgp00600
Organism: Meleagris gallopavo (turkey) (Eukaryotes > Animals > Birds > Galliformes)
Projected from a reference pathway through KEGG orthologs, so not all of it need apply to this organism.
Class: Metabolism > Lipid metabolism

Sphingosine biosynthesis (module M00099, complete in this genome)
(1) Palmitoyl-CoA => 3-Dehydrosphinganine. Palmitoyl-CoA + L-Serine <=> 3-Dehydrosphinganine + CoA + CO2 (R01281, EC 2.3.1.50). Catalysed by serine palmitoyltransferase: SPTLC2 (100546649), SPTLC3 (100546896), SPTLC1 (100549855).
(2) 3-Dehydrosphinganine => Sphinganine. Sphinganine + NADP+ <=> 3-Dehydrosphinganine + NADPH + H+ (R02978, EC 1.1.1.102). Catalysed by 3-dehydrosphinganine reductase: KDSR (100544857).
(3) Sphinganine => Dihydroceramide. Acyl-CoA + Sphinganine <=> CoA + Dihydroceramide (R06517, EC 2.3.1.291, 2.3.1.297, 2.3.1.298, 2.3.1.299). Catalysed by sphingoid base N-stearoyltransferase: CERS1 (100547857); sphingoid base N-palmitoyltransferase: CERS6 (100544401), CERS5 (104913603); very-long-chain ceramide synthase: CERS4 (100539644), 100550977, CERS2 (104914444); very-long-chain ceramide synthase / ultra-long-chain ceramide synthase: CERS3 (104912889).
(4) Dihydroceramide => N-Acylsphingosine. Dihydroceramide + 2 Ferrocytochrome b5 + Oxygen + 2 H+ <=> N-Acylsphingosine + 2 Ferricytochrome b5 + 2 H2O (R06519, EC 1.14.19.17). Catalysed by sphingolipid 4-desaturase/C4-monooxygenase: DEGS1 (100545871), DEGS2 (100547168).
(5) N-Acylsphingosine => Sphingosine. N-Acylsphingosine + H2O <=> Fatty acid + Sphingosine (R01494, EC 3.5.1.23). Catalysed by alkaline ceramidase: ACER2 (100540199), ACER1 (100544991); acid ceramidase: ASAH1 (100550236); neutral ceramidase: 100540641.

Lactosylceramide biosynthesis (module M00066, complete in this genome)
(1) N-Acylsphingosine => Glucosylceramide. UDP-glucose + N-Acylsphingosine <=> UDP + Glucosylceramide (R01497, EC 2.4.1.80). Catalysed by ceramide glucosyltransferase: UGCG (100540621).
(2) Glucosylceramide => Lactosylceramide. Glucosylceramide + UDP-alpha-D-galactose <=> Lactosylceramide + UDP (R03354, EC 2.4.1.274). Catalysed by beta-1,4-galactosyltransferase 6: B4GALT6 (100544705); beta-1,4-galactosyltransferase 5: B4GALT5 (100539947).

Sphingosine degradation (module M00100, complete in this genome)
(1) Sphingosine => Sphingosine 1-phosphate. Sphingosine + ATP <=> Sphingosine 1-phosphate + ADP (R01926, EC 2.7.1.91). Catalysed by sphingosine kinase: SPHK1 (100539320).
(2) Sphingosine 1-phosphate => Ethanolamine phosphate. Sphingosine 1-phosphate <=> Ethanolamine phosphate + Hexadecenal (R06516, EC 4.1.2.27). Catalysed by sphinganine-1-phosphate aldolase: SGPL1 (100545432).

Sulfoglycolipids biosynthesis, ceramide/1-alkyl-2-acylglycerol => sulfatide/seminolipid (module M00067, complete in this genome)
(1) N-Acylsphingosine => Galactosylceramide. UDP-alpha-D-galactose + N-Acylsphingosine <=> UDP + Galactosylceramide (R01500, EC 2.4.1.47). Catalysed by ceramide galactosyltransferase: 100539821, UGT8 (100541199).
(2) Galactosylceramide => Sulfatide. 3'-Phosphoadenylyl sulfate + Galactosylceramide <=> Adenosine 3',5'-bisphosphate + Sulfatide (R04017, EC 2.8.2.11). Catalysed by galactosylceramide sulfotransferase: GAL3ST1 (100538663).
(3) New starting compound: 1-Alkyl-2-acylglycerol => Galactosyl-1-alkyl-2-acylglycerol. 1-Alkyl-2-acylglycerol + UDP-alpha-D-galactose <=> Galactosyl-1-alkyl-2-acylglycerol + UDP (R10804, EC 2.4.1.47). Catalysed by ceramide galactosyltransferase: 100539821, UGT8.
(4) Galactosyl-1-alkyl-2-acylglycerol => Seminolipid. 3'-Phosphoadenylyl sulfate + Galactosyl-1-alkyl-2-acylglycerol <=> Adenosine 3',5'-bisphosphate + Seminolipid (R10805, EC 2.8.2.11). Catalysed by galactosylceramide sulfotransferase: GAL3ST1.

Further reactions
  Dihydroceramide => Sphinganine. Dihydroceramide + H2O <=> Fatty acid + Sphinganine (R06518, EC 3.5.1.23). Catalysed by dihydroceramidase: ACER3 (100543865); acid ceramidase: ASAH1; neutral ceramidase: 100540641.
  Sphinganine => Sphinganine 1-phosphate. ATP + Sphinganine <=> ADP + Sphinganine 1-phosphate (R02976, EC 2.7.1.91). Catalysed by sphingosine kinase: SPHK1.
  Sphinganine 1-phosphate => Ethanolamine phosphate. Sphinganine 1-phosphate <=> Ethanolamine phosphate + Hexadecanal (R02464, EC 4.1.2.27). Catalysed by sphinganine-1-phosphate aldolase: SGPL1.
  Sphinganine 1-phosphate => Sphinganine. Sphinganine 1-phosphate + H2O <=> Sphinganine + Orthophosphate (R06520, EC 3.1.3.4). Catalysed by phospholipid phosphatase: PLPP3 (100547177), PLPP1 (100550008), PLPP2 (100551396); sphingosine-1-phosphate phosphatase 1: SGPP1 (100543310); sphingosine-1-phosphate phosphotase 2: SGPP2 (100550401).
  Phytoceramide => Phytosphingosine. Phytoceramide + H2O <=> Fatty acid + Phytosphingosine (R06528, EC 3.5.1.23). Catalysed by acid ceramidase: ASAH1; neutral ceramidase: 100540641.
  N-Acylsphingosine => Ceramide 1-phosphate. ATP + N-Acylsphingosine <=> ADP + Ceramide 1-phosphate (R01495, EC 2.7.1.138). Catalysed by ceramide kinase: CERK (100551089).
  Ceramide 1-phosphate => N-Acylsphingosine. Ceramide 1-phosphate + H2O <=> N-Acylsphingosine + Orthophosphate (R06522, EC 3.1.3.4). Catalysed by phospholipid phosphatase: PLPP3, PLPP1, PLPP2; sphingosine-1-phosphate phosphatase 1: SGPP1; sphingosine-1-phosphate phosphotase 2: SGPP2.
  Galactosylceramide => N-Acylsphingosine. Galactosylceramide + H2O <=> D-Galactose + N-Acylsphingosine (R03617, EC 3.2.1.46). Catalysed by galactosylceramidase: GALC (100549468).
  Sphingomyelin => N-Acylsphingosine. Sphingomyelin + H2O <=> N-Acylsphingosine + Choline phosphate (R02541, EC 3.1.4.12). Catalysed by sphingomyelin phosphodiesterase: SMPD1 (104916845); sphingomyelin phosphodiesterase 2: SMPD2 (100545403); sphingomyelin phosphodiesterase 3: SMPD3 (100544613); sphingomyelin phosphodiesterase 4: SMPD4 (100539218); ectonucleotide pyrophosphatase/phosphodiesterase family member 7: ENPP7 (104913770).
  N-Acylsphingosine <=> Sphingomyelin. N-Acylsphingosine + Phosphatidylcholine <=> Sphingomyelin + 1,2-Diacyl-sn-glycerol (R08969, EC 2.7.8.27). Catalysed by sphingomyelin synthase / ceramide phosphoethanolamine synthase / phosphatidylethanolamine phospholipase C: SGMS1 (100540329), SGMS2 (100541752).
  N-Acylsphingosine => Ceramide phosphoethanolamine. Phosphatidylethanolamine + N-Acylsphingosine <=> Ceramide phosphoethanolamine + 1,2-Diacyl-sn-glycerol (R13541, EC 2.7.8.48). Catalysed by sphingomyelin synthase / ceramide phosphoethanolamine synthase / phosphatidylethanolamine phospholipase C: SGMS1, SGMS2; ceramide phosphoethanolamine synthase / phosphatidylethanolamine phospholipase C: SAMD8 (100538894).
  Digalactosylceramide => Galactosylceramide. Digalactosylceramide + H2O <=> Galactosylceramide + D-Galactose (R04019, EC 3.2.1.22). Catalysed by alpha-galactosidase: GLA (100540687).
  Sulfatide => Galactosylceramide. Sulfatide + H2O <=> Galactosylceramide + Sulfate (R04856, EC 3.1.6.8). Catalysed by arylsulfatase A: ARSA (100539178), ARSA (146545150).
  Digalactosylceramide => Digalactosylceramide sulfate. 3'-Phosphoadenylyl sulfate + Digalactosylceramide <=> Adenosine 3',5'-bisphosphate + Digalactosylceramide sulfate (R05105, EC 2.8.2.11). Catalysed by galactosylceramide sulfotransferase: GAL3ST1.
  Sphingosine => N-Acylsphingosine. Acyl-CoA + Sphingosine <=> CoA + N-Acylsphingosine (R01496, EC 2.3.1.291, 2.3.1.297, 2.3.1.298, 2.3.1.299). Catalysed by sphingoid base N-stearoyltransferase: CERS1; sphingoid base N-palmitoyltransferase: CERS6, CERS5; very-long-chain ceramide synthase: CERS4, 100550977, CERS2; very-long-chain ceramide synthase / ultra-long-chain ceramide synthase: CERS3.
  Sphingosine => Psychosine. UDP-alpha-D-galactose + Sphingosine <=> UDP + Psychosine (R01928, EC 2.4.1.47). Catalysed by ceramide galactosyltransferase: 100539821, UGT8.
  Psychosine => Sphingosine. Psychosine + H2O <=> D-Galactose + Sphingosine (R13179, EC 3.2.1.46). Catalysed by galactosylceramidase: GALC.
  Glucosylceramide => N-Acylsphingosine. Glucosylceramide + H2O <=> D-Glucose + N-Acylsphingosine (R01498, EC 3.2.1.45). Catalysed by glucosylceramidase: 104916210, GBA1 (104916223); non-lysosomal glucosylceramidase: GBA2 (100539072).
  Lactosylceramide => Glucosylceramide. Lactosylceramide + H2O <=> Glucosylceramide + D-Galactose (R03355, EC 3.2.1.23). Catalysed by beta-galactosidase: GLB1 (100545525).
  Lactosylceramide => Lactosylceramide sulfate. 3'-Phosphoadenylyl sulfate + Lactosylceramide <=> Adenosine 3',5'-bisphosphate + Lactosylceramide sulfate (R12960, EC 2.8.2.11). Catalysed by galactosylceramide sulfotransferase: GAL3ST1.
  Lactosylceramide sulfate => Lactosylceramide. Lactosylceramide sulfate + H2O <=> Lactosylceramide + Sulfate (R12961, EC 3.1.6.8). Catalysed by arylsulfatase A: ARSA.
  Gangliotriaosylceramide-II3 sulfate => Lactosylceramide sulfate. Gangliotriaosylceramide-II3 sulfate + H2O <=> Lactosylceramide sulfate + N-Acetyl-D-galactosamine (R12963, EC 3.2.1.52). Catalysed by hexosaminidase: HEXA (100544348), HEXB (100544890).
  Sphingosine 1-phosphate => Sphingosine. Sphingosine 1-phosphate + H2O <=> Sphingosine + Orthophosphate (R06521, EC 3.1.3.4). Catalysed by phospholipid phosphatase: PLPP3, PLPP1, PLPP2; sphingosine-1-phosphate phosphatase 1: SGPP1; sphingosine-1-phosphate phosphotase 2: SGPP2.
  GM4 => Galactosylceramide. Galactosylceramide + N-Acetylneuraminate <=> GM4 + H2O (R04018, EC 3.2.1.18). Catalysed by sialidase-2/3/4: NEU4 (100542483), NEU2 (100546814), NEU3 (104909439).
  Globoside => alpha-D-Galactosyl-(1->4)-beta-D-galactosyl-(1->4)-beta-D-glucosyl-(1<->1)-ceramide. alpha-D-Galactosyl-(1->4)-beta-D-galactosyl-(1->4)-beta-D-glucosyl-(1<->1)-ceramide + N-Acetyl-D-galactosamine <=> Globoside + H2O (R04184, EC 3.2.1.52). Catalysed by hexosaminidase: HEXA, HEXB.
  alpha-D-Galactosyl-(1->4)-beta-D-galactosyl-(1->4)-beta-D-glucosyl-(1<->1)-ceramide => Lactosylceramide. alpha-D-Galactosyl-(1->4)-beta-D-galactosyl-(1->4)-beta-D-glucosyl-(1<->1)-ceramide + H2O <=> D-Galactose + Lactosylceramide (R03618, EC 3.2.1.22). Catalysed by alpha-galactosidase: GLA.
  D-Galactosyl-N-acetyl-D-galactosaminyl-(N-acetylneuraminyl)-D-galactosyl-D-glucosylceramide => N-Acetyl-D-galactosaminyl-(N-acetylneuraminyl)-D-galactosyl-D-glucosylceramide. D-Galactosyl-N-acetyl-D-galactosaminyl-(N-acetylneuraminyl)-D-galactosyl-D-glucosylceramide + H2O <=> N-Acetyl-D-galactosaminyl-(N-acetylneuraminyl)-D-galactosyl-D-glucosylceramide + D-Galactose (R04633, EC 3.2.1.23). Catalysed by beta-galactosidase: GLB1.
  N-Acetyl-D-galactosaminyl-(N-acetylneuraminyl)-D-galactosyl-D-glucosylceramide => GM3. N-Acetyl-D-galactosaminyl-(N-acetylneuraminyl)-D-galactosyl-D-glucosylceramide + H2O <=> GM3 + N-Acetyl-D-galactosamine (R04586, EC 3.2.1.52). Catalysed by hexosaminidase: HEXA, HEXB.
  GM3 => Lactosylceramide. Lactosylceramide + N-Acetylneuraminate <=> GM3 + H2O (R03491, EC 3.2.1.18). Catalysed by sialidase-2/3/4: NEU4, NEU2, NEU3.
  GA1 => GA2. GA1 + H2O <=> GA2 + D-Galactose (R05112, EC 3.2.1.23). Catalysed by beta-galactosidase: GLB1.
  GA2 => Lactosylceramide. GA2 + H2O <=> Lactosylceramide + N-Acetyl-D-galactosamine (R03492, EC 3.2.1.52). Catalysed by hexosaminidase: HEXA, HEXB.
  D-Glucosylsphingosine => Sphingosine. D-Glucosylsphingosine + H2O <=> D-Glucose + Sphingosine (R13178, EC 3.2.1.45). Catalysed by glucosylceramidase: 104916210, GBA1; non-lysosomal glucosylceramidase: GBA2.

Other genes on the map
  PSAP (100544137): prosaposin isoform X2 [K12382]
  100544291: prosaposin-like isoform X1 [K12382]
  GM2A (100547490): ganglioside GM2 activator [K12383]

Modules complete in this genome
  Lactosylceramide biosynthesis (M00066)
  Sphingosine biosynthesis (M00099)
  Sphingosine degradation (M00100)
  Sulfoglycolipids biosynthesis, ceramide/1-alkyl-2-acylglycerol => sulfatide/seminolipid (M00067)
  Ceramide biosynthesis (M00094)
